Organism: Helicobacter hepaticus ATCC 51449. Proteins placed by automatic annotation (unreviewed entries).

Member: ribonucleoside-diphosphate reductase (EC 1.17.4.1). Genes: nrdA (HH_1774, Q7VFA3), nrdB (HH_0606, Q7VIJ9)
  a 2'-deoxyribonucleoside 5'-diphosphate + [thioredoxin]-disulfide + H2O = a ribonucleoside 5'-diphosphate + [thioredoxin]-dithiol [RHEA:23252]

Pathway: DNA replication (genetic information processing) in Helicobacter hepaticus ATCC 51449.
